Proline biosynthesis in Halalkalibacterium halodurans C-125

Genome GCF_000011145.1 (Bacilli); 3 of 4 orthologous groups present.

- ProB, Glutamate 5-kinase (COG0263; EC 2.7.2.11): AYT26_RS07785 (WP_010897670.1, 374 aa)
  L-glutamate + ATP = L-glutamyl 5-phosphate + ADP
- ProA, Gamma-glutamyl phosphate reductase (COG0014; EC 1.2.1.41): AYT26_RS07780 (WP_010897669.1, 416 aa)
  L-glutamate 5-semialdehyde + phosphate + NADP(+) = L-glutamyl 5-phosphate + NADPH + H(+)
- ProC, Pyrroline-5-carboxylate reductase (COG0345; EC 1.5.1.2): AYT26_RS04670 (WP_010897060.1, 267 aa), AYT26_RS06935 (WP_010897498.1, 275 aa), AYT26_RS07775 (WP_010897668.1, 279 aa)
  (1) L-proline + NAD(+) = (S)-1-pyrroline-5-carboxylate + NADH + 2 H(+). (2) L-proline + NADP(+) = (S)-1-pyrroline-5-carboxylate + NADPH + 2 H(+)
Not found in this genome: OCDMu (COG2423)
